Organism: Actinidia chinensis

Inferred computationally, by protein orthology, from the curated rice pathway; names of forms and residue numbers follow that pathway's proteins.

Steps in order:

Reaction 1: Formation of Okazaki fragments
Reaction: Processive complex -> Processive complex:Okazaki fragment
Compartment: nucleoplasm
Catalysed by: DNA polymerase delta tetramer, DNA-directed DNA polymerase activity (EC 2.7.7.7)
Where:
  Processive complex = complex of DNA polymerase delta tetramer, RNA primer:DNA primer:origin duplex:PCNA homotrimer
  DNA polymerase delta tetramer = complex of CEY00_Acc08028, CEY00_Acc14413, Homologues of POLD3, Homologues of POLD4
  Homologues of POLD3 = any of CEY00_Acc13365, CEY00_Acc19240
  Homologues of POLD4 = any of CEY00_Acc01340, CEY00_Acc02548
  RNA primer:DNA primer:origin duplex:PCNA homotrimer = complex of RNA primer:origin duplex:DNA primer, PCNA homotrimer
  RNA primer:origin duplex:DNA primer = complex of DNA primer, RNA primer:origin duplex:DNA polymerase alpha:primase complex
  RNA primer:origin duplex:DNA polymerase alpha:primase complex = complex of RNA primer, origin of replication, DNA polymerase alpha:primase
  DNA polymerase alpha:primase = complex of CEY00_Acc06029, Ghost homologue of POLA2, CEY00_Acc08273, Ghost homologue of POLA4
  PCNA homotrimer = complex of 3 Homologues of PCNA
  Homologues of PCNA = any of CEY00_Acc03733, CEY00_Acc27781
  Processive complex:Okazaki fragment = complex of Processive complex, Okazaki fragment
Follows, from another pathway: Formation of Processive complex
Next: step 2

Reaction 2: Formation of Flap intermediate
Reaction: Processive complex:Okazaki fragment -> Processive complex:Okazaki fragment:Flap
Compartment: nucleoplasm
Where:
  Processive complex:Okazaki fragment:Flap = complex of Processive complex:Okazaki fragment, Flap
Next: step 3

Reaction 3: Binding of RPA to the Flap
Reaction: RPA-C + Processive complex:Okazaki fragment:Flap -> Processive complex:Okazaki fragment:Flap:RPA heterotrimer
Compartment: nucleoplasm
Where:
  RPA-C = complex of CEY00_Acc16940, Ghost homologue of RPA1C, Ghost homologue of RPA2C
  Processive complex:Okazaki fragment:Flap:RPA heterotrimer = complex of Processive complex:Okazaki fragment:Flap, RPA-C

Participating genes (11): CEY00_Acc01340, CEY00_Acc02548, CEY00_Acc03733, CEY00_Acc06029, CEY00_Acc08028, CEY00_Acc08273, CEY00_Acc13365, CEY00_Acc14413, CEY00_Acc16940, CEY00_Acc19240, CEY00_Acc27781

Name of the pathway: Lagging strand synthesis
Plant Reactome R-ACH-9675885

Part of: DNA strand Elongation